Sulfur metabolism in Thalassospira profundimaris WP0211
Subsystem of EMBL GEMs Thalassospira profundimaris WP0211, a genome-scale metabolic model of Thalassospira profundimaris WP0211. It holds 4 reactions and 2 genes.
The model file names no subsystems; reactions are grouped by the subsystem or pathway that their identifiers have in BiGG, VMH, KEGG or MetaCyc, so a group may be only a fragment of its pathway.

1. Adenosine 5'-phosphosulfate reductase;, EC 1.8.4.10
   Adenosine 5'-phosphosulfate + Reduced thioredoxin → AMP + 2 H+ + Sulfite + Oxidized thioredoxin  (cytosol)
   Genes: WP_008891573.1

2. Sulfite reductase (NADPH2), EC 1.8.1.2
   5 H+ + 3 NADPH + Sulfite → 3 H2O + Hydrogen sulfide + 3 NADP+  (cytosol)

3. FMNH2 dependent monooxygenase
   Reduced FMN + O2 + Taurine → Aminoacetaldehyde + FMN + H+ + H2O + Sulfite  (cytosol)

4. Aminoacetaldehyde oxidation
   Aminoacetaldehyde + H2O + NAD+ → Glycine + 2 H+ + NADH  (cytosol)
   Genes: WP_008890468.1

Genes: WP_008890468.1, WP_008891573.1